A KEGG organism pathway
Organism: Scyliorhinus canicula (smaller spotted catshark) (Eukaryotes > Animals > other Vertebrates > Cartilaginous fishes)
Projected from a reference pathway through KEGG orthologs, so not all of it need apply to this organism.

Reaction sequence 1 (genes listed for only part of it)
1. alpha-D-Glucose => alpha-D-Glucose 6-phosphate. ATP + alpha-D-Glucose <=> ADP + alpha-D-Glucose 6-phosphate (R01786, EC 2.7.1.1, 2.7.1.2). Catalysed by hexokinase: hk2 (119957354), 119965014, hk1 (119979319); glucokinase: gck (119957417). Alternatively: alpha-D-Glucose + ADP <=> alpha-D-Glucose 6-phosphate + AMP (R09085, EC 2.7.1.147). Catalysed by ADP-dependent glucokinase: adpgk (119956773), adpgk2 (119975012).
2. alpha-D-Glucose 6-phosphate <=> D-Fructose 6-phosphate (R13199, EC 5.3.1.9). Catalysed by glucose-6-phosphate isomerase: gpib (119971066).
3. D-Fructose 6-phosphate => D-Fructose 1,6-bisphosphate. Reaction R00756 or R05805. No gene is listed for this step.
4. D-Fructose 1,6-bisphosphate <=> Glycerone phosphate + D-Glyceraldehyde 3-phosphate (R01068, EC 4.1.2.13). Catalysed by fructose-bisphosphate aldolase, class I: 119974557, aldocb (119975163).
5. Glycerone phosphate <=> D-Glyceraldehyde 3-phosphate. D-Glyceraldehyde 3-phosphate <=> Glycerone phosphate (R01015, EC 5.3.1.1). Catalysed by triosephosphate isomerase (TIM): 119979548.
6. D-Glyceraldehyde 3-phosphate <=> 3-Phospho-D-glyceroyl phosphate. D-Glyceraldehyde 3-phosphate + Orthophosphate + NAD+ <=> 3-Phospho-D-glyceroyl phosphate + NADH + H+ (R01061, EC 1.2.1.12). Catalysed by glyceraldehyde 3-phosphate dehydrogenase (phosphorylating): 119979638; glyceraldehyde-3-phosphate dehydrogenase (phosphorylating), spermatogenic: gapdhs (119974467).
7. 3-Phospho-D-glyceroyl phosphate <=> 3-Phospho-D-glycerate. ATP + 3-Phospho-D-glycerate <=> ADP + 3-Phospho-D-glyceroyl phosphate (R01512, EC 2.7.2.3). Catalysed by phosphoglycerate kinase: pgk1 (119951913).
8. 3-Phospho-D-glycerate <=> 2-Phospho-D-glycerate. 2-Phospho-D-glycerate <=> 3-Phospho-D-glycerate (R01518, EC 5.4.2.11). Catalysed by 2,3-bisphosphoglycerate-dependent phosphoglycerate mutase: 119957404, pgam1b (119979729); bisphosphoglycerate/phosphoglycerate mutase: bpgm (119973314).
9. 2-Phospho-D-glycerate <=> Phosphoenolpyruvate. 2-Phospho-D-glycerate <=> Phosphoenolpyruvate + H2O (R00658, EC 4.2.1.11). Catalysed by enolase 1/2/3: eno1a (119979370), 119979701; enolase 4: eno4 (119950858).
10. Phosphoenolpyruvate => Pyruvate. ATP + Pyruvate <=> ADP + Phosphoenolpyruvate (R00200, EC 2.7.1.40). Catalysed by pyruvate kinase: pkma (119956872).

Reaction sequence 2
1. Pyruvate + Thiamin diphosphate => 2-(alpha-Hydroxyethyl)thiamine diphosphate. Pyruvate + Thiamin diphosphate <=> 2-(alpha-Hydroxyethyl)thiamine diphosphate + CO2 (R00014, EC 1.2.4.1). Catalysed by pyruvate dehydrogenase E1 component subunit alpha: 119969208; pyruvate dehydrogenase E1 component subunit beta: pdhb (119973058).
2. 2-(alpha-Hydroxyethyl)thiamine diphosphate + Enzyme N6-(lipoyl)lysine <=> [Dihydrolipoyllysine-residue acetyltransferase] S-acetyldihydrolipoyllysine + Thiamin diphosphate (R03270, EC 1.2.4.1). Catalysed by pyruvate dehydrogenase E1 component subunit alpha: 119969208; pyruvate dehydrogenase E1 component subunit beta: pdhb.
3. [Dihydrolipoyllysine-residue acetyltransferase] S-acetyldihydrolipoyllysine <=> Acetyl-CoA + Enzyme N6-(dihydrolipoyl)lysine. Acetyl-CoA + Enzyme N6-(dihydrolipoyl)lysine <=> CoA + [Dihydrolipoyllysine-residue acetyltransferase] S-acetyldihydrolipoyllysine (R02569, EC 2.3.1.12). Catalysed by pyruvate dehydrogenase E2 component (dihydrolipoyllysine-residue acetyltransferase): dlat (119953938).
Alternative to steps 1-3: Pyruvate => Acetyl-CoA. Pyruvate + CoA + NAD+ <=> Acetyl-CoA + CO2 + NADH + H+ (R00209, EC 1.2.1.104). Catalysed by pyruvate dehydrogenase E1 component subunit alpha: 119969208; pyruvate dehydrogenase E1 component subunit beta: pdhb; dihydrolipoyl dehydrogenase: dld (119973777); pyruvate dehydrogenase E2 component (dihydrolipoyllysine-residue acetyltransferase): dlat.
4. Enzyme N6-(dihydrolipoyl)lysine <=> Enzyme N6-(lipoyl)lysine. Enzyme N6-(dihydrolipoyl)lysine + NAD+ <=> Enzyme N6-(lipoyl)lysine + NADH + H+ (R07618, EC 1.8.1.4). Catalysed by dihydrolipoyl dehydrogenase: dld.

Further reactions
D-Fructose 1,6-bisphosphate => D-Fructose 6-phosphate. D-Fructose 1,6-bisphosphate + H2O <=> D-Fructose 6-phosphate + Orthophosphate (R00762, EC 3.1.3.11). Catalysed by fructose-1,6-bisphosphatase I: 119970345, 119970346.
alpha-D-Glucose <=> beta-D-Glucose (R01602, EC 5.1.3.3). Catalysed by aldose 1-epimerase: galm (119970223).
beta-D-Glucose => beta-D-Glucose 6-phosphate. ATP + beta-D-Glucose <=> ADP + beta-D-Glucose 6-phosphate (R01600, EC 2.7.1.1, 2.7.1.2). Catalysed by hexokinase: hk2, 119965014, hk1; glucokinase: gck.
beta-D-Glucose <=> beta-D-Glucose 6-phosphate. beta-D-Glucose + ADP <=> beta-D-Glucose 6-phosphate + AMP (R09086, EC 2.7.1.147). Catalysed by ADP-dependent glucokinase: adpgk, adpgk2.
alpha-D-Glucose 6-phosphate => alpha-D-Glucose. alpha-D-Glucose 6-phosphate + H2O <=> alpha-D-Glucose + Orthophosphate (R01788, EC 3.1.3.9). Catalysed by glucose-6-phosphatase: 119954254.
alpha-D-Glucose 6-phosphate <=> beta-D-Glucose 6-phosphate (R02739, EC 5.3.1.9). Catalysed by glucose-6-phosphate isomerase: gpib.
alpha-D-Glucose 6-phosphate <=> beta-D-Fructose 6-phosphate (R02740, EC 5.3.1.9). Catalysed by glucose-6-phosphate isomerase: gpib.
3-Phospho-D-glyceroyl phosphate <=> 2,3-Bisphospho-D-glycerate (R01662, EC 5.4.2.4). Catalysed by bisphosphoglycerate/phosphoglycerate mutase: bpgm.
2,3-Bisphospho-D-glycerate <=> 3-Phospho-D-glycerate. 2,3-Bisphospho-D-glycerate + Protein histidine <=> 3-Phospho-D-glycerate + Protein N(tau)-phospho-L-histidine (R01516, EC 5.4.2.11). Catalysed by bisphosphoglycerate/phosphoglycerate mutase: bpgm.
2,3-Bisphospho-D-glycerate => 2-Phospho-D-glycerate. 2,3-Bisphospho-D-glycerate + H2O <=> 2-Phospho-D-glycerate + Orthophosphate (R09532, EC 3.1.3.80). Catalysed by multiple inositol-polyphosphate phosphatase / 2,3-bisphosphoglycerate 3-phosphatase: minpp1b (119950899).
Acetate => Acetyl-CoA. ATP + Acetate + CoA <=> AMP + Diphosphate + Acetyl-CoA (R00235, EC 6.2.1.1). Catalysed by acetyl-CoA synthetase: 119951027, acss2 (119969599), acss1 (119970366), acss2l (119972275).
Acetaldehyde <=> Acetate. Acetaldehyde + NAD+ + H2O <=> Acetate + NADH + H+ (R00710, EC 1.2.1.3). Catalysed by aldehyde dehydrogenase family 9 member A1: 119964866; aldehyde dehydrogenase family 7 member A1: aldh7a1 (119970407).
(S)-Lactate <=> Pyruvate. (S)-Lactate + NAD+ <=> Pyruvate + NADH + H+ (R00703, EC 1.1.1.27). Catalysed by L-lactate dehydrogenase: ldhbb (119971687), 119971980, 119973280.
Ethanol <=> Acetaldehyde. Ethanol + NADP+ <=> Acetaldehyde + NADPH + H+ (R00746, EC 1.1.1.2). Catalysed by alcohol dehydrogenase (NADP+): akr1a1a (119962761), akr1a1b (119964539).
Ethanol <=> Acetaldehyde. Ethanol + NAD+ <=> Acetaldehyde + NADH + H+ (R00754, EC 1.1.1.1). Catalysed by S-(hydroxymethyl)glutathione dehydrogenase / alcohol dehydrogenase: 119963526.
D-Glucose 1-phosphate <=> alpha-D-Glucose 6-phosphate (R00959, EC 5.4.2.2). Catalysed by phosphoglucomutase: pgm1 (119964685); phosphoglucomutase / phosphopentomutase: 119962993.

Name of this pathway: Glycolysis / Gluconeogenesis - Scyliorhinus canicula (smaller spotted catshark)
KEGG pathway scau00010
Class: Metabolism > Carbohydrate metabolism

Glycolysis is the process of converting glucose into pyruvate and generating small amounts of ATP (energy) and NADH (reducing power). It is a central pathway that produces important precursor metabolites: six-carbon compounds of glucose-6P and fructose-6P and three-carbon compounds of glycerone-P, glyceraldehyde-3P, glycerate-3P, phosphoenolpyruvate, and pyruvate. Acetyl-CoA, another important precursor metabolite, is produced by oxidative decarboxylation of pyruvate. When the enzyme genes of this pathway are examined in completely sequenced genomes, the reaction steps of three-carbon compounds from glycerone-P to pyruvate form a conserved core module, which is found in almost all organisms and which sometimes contains operon structures in bacterial genomes. Gluconeogenesis is a synthesis pathway of glucose from noncarbohydrate precursors. It is essentially a reversal of glycolysis with minor variations of alternative paths.

Modules complete in this genome
Glycolysis, core module involving three-carbon compounds (M00002)
Gluconeogenesis, oxaloacetate => fructose-6P (M00003)
Glycolysis (Embden-Meyerhof pathway), glucose => pyruvate (M00001)
Pyruvate oxidation, pyruvate => acetyl-CoA (M00307)
